L-threonine biosynthesis in Colletotrichum sojae

Class: Amino-acid biosynthesis. Proteins placed by automatic annotation (unreviewed entries).

Sub-pathway: L-threonine from L-aspartate
Step 2 of 5: aspartate-semialdehyde dehydrogenase (EC 1.2.1.11). Genes: CSOJ01_06450 (A0A8H6MV63)
  L-aspartate 4-semialdehyde + phosphate + NADP(+) = 4-phospho-L-aspartate + NADPH + H(+) [RHEA:24284]
Step 3 of 5: homoserine dehydrogenase (EC 1.1.1.3). Genes: CSOJ01_15796 (A0A8H6ILJ6)
  L-homoserine + NADP(+) = L-aspartate 4-semialdehyde + NADPH + H(+) [RHEA:15761]
Step 4 of 5: homoserine kinase (EC 2.7.1.39). Genes: CSOJ01_02822 (A0A8H6N1A2)
  L-homoserine + ATP = O-phospho-L-homoserine + ADP + H(+) [RHEA:13985]
Step 5 of 5: threonine synthase (EC 4.2.3.1). Genes: CSOJ01_06790 (A0A8H6JBD6)
  O-phospho-L-homoserine + H2O = L-threonine + phosphate [RHEA:10840]
